Tetrahydrofolate biosynthesis in Kerstersia gyiorum

Class: Cofactor biosynthesis. Proteins placed by automatic annotation (unreviewed entries).

Sub-pathway: 7,8-dihydrofolate from 2-amino-4-hydroxy-6-hydroxymethyl-7,8-dihydropteridine diphosphate and 4-aminobenzoate
Step 1 of 2: dihydropteroate synthase (EC 2.5.1.15). Genes: AAV32_08140 (A0A171KSR7)
  (7,8-dihydropterin-6-yl)methyl diphosphate + 4-aminobenzoate = 7,8-dihydropteroate + diphosphate [RHEA:19949]
Step 2 of 2: tetrahydrofolate synthase (EC 6.3.2.17); dihydrofolate synthase (EC 6.3.2.12). Genes: AAV32_11770 (A0A171KQR6)
  (6S)-5,6,7,8-tetrahydrofolyl-(gamma-L-Glu)(n) + L-glutamate + ATP = (6S)-5,6,7,8-tetrahydrofolyl-(gamma-L-Glu)(n+1) + ADP + phosphate + H(+) [RHEA:10580]
  7,8-dihydropteroate + L-glutamate + ATP = 7,8-dihydrofolate + ADP + phosphate + H(+) [RHEA:23584]
  10-formyltetrahydrofolyl-(gamma-L-Glu)(n) + L-glutamate + ATP = 10-formyltetrahydrofolyl-(gamma-L-Glu)(n+1) + ADP + phosphate + H(+) [RHEA:51904]
  (6R)-5,10-methylenetetrahydrofolyl-(gamma-L-Glu)(n) + L-glutamate + ATP = (6R)-5,10-methylenetetrahydrofolyl-(gamma-L-Glu)(n+1) + ADP + phosphate + H(+) [RHEA:51912]

Sub-pathway: 5,6,7,8-tetrahydrofolate from 7,8-dihydrofolate
Step 1 of 1: dihydrofolate reductase (EC 1.5.1.3). Genes: AAV32_02240 (A0A171KW66)
  (6S)-5,6,7,8-tetrahydrofolate + NADP(+) = 7,8-dihydrofolate + NADPH + H(+) [RHEA:15009]

Not placed at a step:
Other members. Genes: AAV32_05620 (A0A171KUF5)
